Organism: Gracilibacillus salitolerans SCU50, genome GCF_009650095.1 (Bacilli); 1 of 1 orthologous groups of one pathway present.

- Eda, 2-keto-3-deoxy-6-phosphogluconate aldolase (COG0800; EC 4.1.2.14): GI584_RS07890 (WP_153790877.1, 214 aa), GI584_RS21615 (WP_100358824.1, 207 aa), GI584_RS21950 (WP_100358760.1, 214 aa)

Pathway or system: Entner-Doudoroff pathway.
